MapMan bin: Protein homeostasis > ubiquitin-proteasome system > ubiquitin-fold protein conjugation > Cullin-based ubiquitylation complexes > CUL3-BTB E3 ubiquitin ligase complexes > BTB/POZ substrate adaptor activities > substrate adaptor (NPY)
Species: Solanum tuberosum
Database: MapMan bin assignment (PLAZA 5.0)
Identifier: 19.2.2.8.2.2.8
Parent bin: Protein homeostasis > ubiquitin-proteasome system > ubiquitin-fold protein conjugation > Cullin-based ubiquitylation complexes > CUL3-BTB E3 ubiquitin ligase complexes > BTB/POZ substrate adaptor activities

Genes assigned to this bin (5):
- LOC102583100 (BTB/POZ domain-containing protein NPY2-like)
- LOC102587555 (BTB/POZ domain-containing protein NPY4-like)
- LOC102588886 (BTB/POZ domain-containing protein NPY2)
- LOC102589934 (BTB/POZ domain-containing protein NPY3)
- LOC102604689 (BTB/POZ domain-containing protein NPY1)
